One subsystem of Photobacterium_phosphoreum_A12_bc58_testmultiplegenomes (TheMEMOLab/SalmonMicrobialGenomeAtlas_SMGA), a genome-scale metabolic model of Photobacterium phosphoreum: 11 reactions and 10 genes.

1. dihydrodipicolinate synthase
   L-Aspartate 4-semialdehyde + Pyruvate -> 2,3-Dihydrodipicolinate + 2 H2O + H+  (cytosol)
   Genes: Photobacterium_phosphoreum_A12_bc58__testmultiplegenomes.RAST.CDS.3300

2. dihydrodipicolinate reductase (NADPH), EC 1.3.1.26
   2,3-Dihydrodipicolinate + H+ + NADPH -> NADP+ + 2,3,4,5-Tetrahydrodipicolinate  (cytosol)
   Genes: Photobacterium_phosphoreum_A12_bc58__testmultiplegenomes.RAST.CDS.1178

3. 2,3,4,5-Tetrahydrodipicolinate:NAD+ oxidoreductase
   NAD+ + 2,3,4,5-Tetrahydrodipicolinate <-> 2,3-Dihydrodipicolinate + H+ + NADH  (cytosol)
   Genes: Photobacterium_phosphoreum_A12_bc58__testmultiplegenomes.RAST.CDS.1178

4. tetrahydrodipicolinate succinylase, EC 2.3.1.117
   H2O + Succinyl-CoA + 2,3,4,5-Tetrahydrodipicolinate -> CoA + N-Succinyl-2-L-amino-6-oxoheptanedioate  (cytosol)
   Genes: Photobacterium_phosphoreum_A12_bc58__testmultiplegenomes.RAST.CDS.3415 or Photobacterium_phosphoreum_A12_bc58__testmultiplegenomes.RAST.CDS.3416

5. succinyldiaminopimelate transaminase, EC 2.6.1.17
   2-Oxoglutarate + N-Succinyl-LL-2,6-diaminoheptanedioate <-> L-glutamate + N-Succinyl-2-L-amino-6-oxoheptanedioate  (cytosol)

6. L-2-Amino-6-oxopimelate conversion to 2,3,4,5-Tetrahydrodipicolinate (spontaneous)
   L-2-Amino-6-oxopimelate -> H2O + H+ + 2,3,4,5-Tetrahydrodipicolinate  (cytosol)

7. succinyl-diaminopimelate desuccinylase, EC 3.5.1.18
   H2O + N-Succinyl-LL-2,6-diaminoheptanedioate -> LL-2,6-Diaminoheptanedioate + Succinate  (cytosol)
   Genes: Photobacterium_phosphoreum_A12_bc58__testmultiplegenomes.RAST.CDS.3005 or Photobacterium_phosphoreum_A12_bc58__testmultiplegenomes.RAST.CDS.1417

8. diaminopimelate epimerase, EC 5.1.1.7
   LL-2,6-Diaminoheptanedioate <-> meso-2,6-Diaminoheptanedioate  (cytosol)
   Genes: Photobacterium_phosphoreum_A12_bc58__testmultiplegenomes.RAST.CDS.731

9. diaminopimelate decarboxylase, EC 4.1.1.20
   meso-2,6-Diaminoheptanedioate + H+ -> CO2 + L-lysine  (cytosol)
   Genes: Photobacterium_phosphoreum_A12_bc58__testmultiplegenomes.RAST.CDS.730

10. Lysine 2,3-aminomutase (EC 5.4.3.2)
   L-lysine <-> (3S)-3,6-Diaminohexanoate  (cytosol)
   Genes: Photobacterium_phosphoreum_A12_bc58__testmultiplegenomes.RAST.CDS.869

11. lysine decarboxylase, EC 4.1.1.18
   H+ + L-lysine -> 1,5-Diaminopentane + CO2  (cytosol)
   Genes: Photobacterium_phosphoreum_A12_bc58__testmultiplegenomes.RAST.CDS.1068

Genes: Photobacterium_phosphoreum_A12_bc58__testmultiplegenomes.RAST.CDS.730, Photobacterium_phosphoreum_A12_bc58__testmultiplegenomes.RAST.CDS.731, Photobacterium_phosphoreum_A12_bc58__testmultiplegenomes.RAST.CDS.1178, Photobacterium_phosphoreum_A12_bc58__testmultiplegenomes.RAST.CDS.3300, Photobacterium_phosphoreum_A12_bc58__testmultiplegenomes.RAST.CDS.869, Photobacterium_phosphoreum_A12_bc58__testmultiplegenomes.RAST.CDS.1068, Photobacterium_phosphoreum_A12_bc58__testmultiplegenomes.RAST.CDS.3005, Photobacterium_phosphoreum_A12_bc58__testmultiplegenomes.RAST.CDS.1417, Photobacterium_phosphoreum_A12_bc58__testmultiplegenomes.RAST.CDS.3415, Photobacterium_phosphoreum_A12_bc58__testmultiplegenomes.RAST.CDS.3416

Subsystem: Lysine metabolism